Organism: Actinoplanes missouriensis 431. Proteins placed by automatic annotation (unreviewed entries).

Sub-pathway: (R)-pantoate from 3-methyl-2-oxobutanoate
Step 1 of 2: 3-methyl-2-oxobutanoate hydroxymethyltransferase (EC 2.1.2.11). Genes: panB (AMIS_13480, I0H0N1)
  (6R)-5,10-methylene-5,6,7,8-tetrahydrofolate + 3-methyl-2-oxobutanoate + H2O = 2-dehydropantoate + (6S)-5,6,7,8-tetrahydrofolate [RHEA:11824]
Step 2 of 2: 2-dehydropantoate 2-reductase (EC 1.1.1.169). Genes: AMIS_63930 (I0HF26)
  (R)-pantoate + NADP(+) = 2-dehydropantoate + NADPH + H(+) [RHEA:16233]

Sub-pathway: beta-alanine from L-aspartate
Step 1 of 1: aspartate 1-decarboxylase (EC 4.1.1.11). Genes: panD (AMIS_77760, I0HJ09)
  L-aspartate + H(+) = beta-alanine + CO2 [RHEA:19497]

Sub-pathway: (R)-pantothenate from (R)-pantoate and beta-alanine
Step 1 of 1: pantoate--beta-alanine ligase (AMP-forming) (EC 6.3.2.1). Genes: panC (AMIS_77770, I0HJ10)
  (R)-pantoate + beta-alanine + ATP = (R)-pantothenate + AMP + diphosphate + H(+) [RHEA:10912]

Pathway: (R)-pantothenate biosynthesis (cofactor biosynthesis) in Actinoplanes missouriensis 431.
